Protein export - Brachybacterium saurashtrense
KEGG pathway bsau03060
Organism: Brachybacterium saurashtrense (Prokaryotes > Bacteria > Actinomycetota > Brachybacterium)
Projected from a reference pathway through KEGG orthologs, so not all of it need apply to this organism.
Class: Genetic Information Processing > Folding, sorting and degradation

[Genes]
* DWV08_09290: preprotein translocase subunit SecY [K03076]
* DWV08_09490: preprotein translocase subunit SecE [K03073]
* DWV08_05115: preprotein translocase subunit SecG [K03075]
* secD (DWV08_04480): protein translocase subunit SecD [K03072]
* DWV08_04485: protein translocase subunit SecF [K03074]
* yajC (DWV08_04475): preprotein translocase subunit YajC [K03210]
* DWV08_13920: membrane protein insertase YidC [K03217]
* DWV08_07735: preprotein translocase subunit SecA [K03070; EC 7.4.2.8]
* DWV08_02230: signal recognition particle protein [K03106; EC 3.6.5.4]
* ffs (DWV08_11950): signal recognition particle sRNA small type [K01983]
* DWV08_02195: signal recognition particle-docking protein FtsY [K03110]
* DWV08_00275: ArsA family ATPase [K01551; EC 7.3.2.7, 7.3.-.-]
* tatA (DWV08_05510): twin-arginine translocase TatA/TatE family subunit [K03116]
* tatB (DWV08_02925): twin-arginine translocase subunit TatB [K03117]
* tatC (DWV08_05505): twin-arginine translocase subunit TatC [K03118]
* lepB (DWV08_02275): signal peptidase I [K03100; EC 3.4.21.89]
* lepB (DWV08_02280): signal peptidase I [K03100; EC 3.4.21.89]
* lspA (DWV08_02720): signal peptidase II [K03101; EC 3.4.23.36]
